Organism: Facklamia miroungae. Proteins placed by automatic annotation (unreviewed entries).

Sub-pathway: CO(2) and NH(3) from carbamoyl phosphate
Step 1 of 1: carbamate kinase (EC 2.7.2.2). Genes: SAMN05421791_102287 (A0A1G7R013)
  hydrogencarbonate + NH4(+) + ATP = carbamoyl phosphate + ADP + H2O + H(+) [RHEA:10152]

Pathway: carbamoyl phosphate degradation (metabolic intermediate metabolism) in Facklamia miroungae.
